# Ras-related C3 botulinum toxin substrate 1 (Ras-related protein Rac1, Rac1, UniProt Q9W0H7)

Organism: Drosophila melanogaster

## Function
Involved in axon outgrowth and myoblast fusion. Plays a role in regulating dorsal closure during embryogenesis. Involved in integrin alpha-PS3/beta-nu-mediated phagocytosis of Gram-positive S.aureus by hemocytes.

## Regulation
Guanine nucleotide exchange factor VAV3 activates (+) Ras-related C3 botulinum toxin substrate 1
PI3K activates (+) Ras-related C3 botulinum toxin substrate 1
Ras-related C3 botulinum toxin substrate 1 activates (+) Serine/threonine-protein kinase PAK 1
Ras-related C3 botulinum toxin substrate 1 activates (+) Arfaptin-2
Ras-related C3 botulinum toxin substrate 1 activates (+) Phospholipase D1
Ras-related C3 botulinum toxin substrate 1 activates (+) Wiskott-Aldrich syndrome protein family member 1
Ras-related C3 botulinum toxin substrate 1 activates (+) 70 kDa ribosomal protein S6 kinase
Ras-related C3 botulinum toxin substrate 1 activates (+) Mitogen-activated protein kinase kinase kinase 1 with phosphate
RalA-binding protein 1 activates (+) Ras-related C3 botulinum toxin substrate 1